Amino acid metabolism > biosynthesis > aspartate family > aspartate-derived amino acids > methionine > salvage pathway > methylthioadenosine nucleosidase (MTN)
Gossypium hirsutum, MapMan bin assignment (PLAZA 5.0)

Identifier: 4.1.2.2.6.4.1
Parent bin: Amino acid metabolism > biosynthesis > aspartate family > aspartate-derived amino acids > methionine > salvage pathway

Genes assigned to this bin (2):
- Gohir.A03G202800
- Gohir.D02G224100
